AGORA2 Paeniclostridium sordellii W2945: Nucleotide interconversion
Organism: Paeniclostridium sordellii W2945
44 reactions and 32 genes.
Reactions are grouped by the subsystem they have in other AGORA2 strains.

1. 2,3-Cyclic UMP 3-nucleotidohydrolase, EC 3.1.4.16
   2,3-cyclic UMP(1-) + H2O => 3-UMP(2-) + H+  (cytoplasm)
   Genes: Paeniclostridium_sordellii_W2945__.RAST.CDS.424 or Paeniclostridium_sordellii_W2945__.RAST.CDS.654 or Paeniclostridium_sordellii_W2945__.RAST.CDS.425

2. 2,3-Cyclic CMP 3-nucleotidohydrolase, EC 3.1.4.16
   2,3-Cyclic CMP + H2O => 3-cmp + H+  (cytoplasm)
   Genes: Paeniclostridium_sordellii_W2945__.RAST.CDS.424 or Paeniclostridium_sordellii_W2945__.RAST.CDS.654 or Paeniclostridium_sordellii_W2945__.RAST.CDS.425

3. 2,3-Cyclic AMP 3-nucleotidohydrolase, EC 3.1.4.16
   2,3-Cyclic AMP + H2O => 3-AMP(2-) + H+  (cytoplasm)
   Genes: Paeniclostridium_sordellii_W2945__.RAST.CDS.654 or Paeniclostridium_sordellii_W2945__.RAST.CDS.424 or Paeniclostridium_sordellii_W2945__.RAST.CDS.425

4. 2,3-Cyclic GMP 3-nucleotidohydrolase, EC 3.1.4.16
   2,3-Cyclic GMP + H2O => 3-GMP + H+  (cytoplasm)
   Genes: Paeniclostridium_sordellii_W2945__.RAST.CDS.425 or Paeniclostridium_sordellii_W2945__.RAST.CDS.424 or Paeniclostridium_sordellii_W2945__.RAST.CDS.654

5. Adenylate Kinase, EC 2.7.4.3
   AMP + ATP <=> 2 ADP  (cytoplasm)
   Genes: Paeniclostridium_sordellii_W2945__.RAST.CDS.43

6. adenylate kinase (Inorganic triphosphate), EC 2.7.4.3
   AMP + triphosphate(5-) <=> ADP + Diphosphate  (cytoplasm)
   Genes: Paeniclostridium_sordellii_W2945__.RAST.CDS.43

7. ADPribose Diphosphatase, EC 3.6.1.13
   ADPribose + H2O => AMP + 2 H+ + alpha-D-Ribose 5-phosphate  (cytoplasm)
   Genes: Paeniclostridium_sordellii_W2945__.RAST.CDS.2310 or Paeniclostridium_sordellii_W2945__.RAST.CDS.216

8. Adenylosuccinate Synthase, EC 6.3.4.4
   L-aspartate + GTP + IMP => N6-(1,2-Dicarboxyethyl)-AMP + GDP + 2 H+ + phosphate  (cytoplasm)
   Genes: Paeniclostridium_sordellii_W2945__.RAST.CDS.3340

9. 3, 5-Bisphosphate Nucleotidase, EC 3.1.3.7, 3.1.3.97
   H2O + adenosine 3,5-bismonophosphate(4-) => AMP + phosphate  (cytoplasm)

10. ATPcytidine 5-Phosphotransferase, EC 2.7.1.213, 2.7.1.48
   ATP + Cytidine => ADP + CMP + H+  (cytoplasm)
   Genes: Paeniclostridium_sordellii_W2945__.RAST.CDS.2319 or Paeniclostridium_sordellii_W2945__.RAST.CDS.3207

11. cytidine kinase (GTP), EC 2.7.1.213, 2.7.1.48
   Cytidine + GTP => CMP + GDP + H+  (cytoplasm)
   Genes: Paeniclostridium_sordellii_W2945__.RAST.CDS.2319 or Paeniclostridium_sordellii_W2945__.RAST.CDS.3207

12. ITPcytidine 5-phosphotransferase, EC 2.7.4.14
   Cytidine + ITP(3-) => CMP + H+ + IDP(3-)  (cytoplasm)
   Genes: Paeniclostridium_sordellii_W2945__.RAST.CDS.1477

13. Cytidylate Kinase (CMP), EC 2.7.4.14, 2.7.4.25
   ATP + CMP <=> ADP + CDP  (cytoplasm)
   Genes: Paeniclostridium_sordellii_W2945__.RAST.CDS.1477

14. Nucleoside-Diphosphate Kinase (ATP:CDP), EC 2.7.4.6
   ATP + CDP <=> ADP + CTP  (cytoplasm)

15. ribonucleoside-triphosphate reductase (CTP), EC 1.17.4.2
   CTP + Reduced thioredoxin => dCTP + H2O + Oxidized thioredoxin  (cytoplasm)
   Genes: Paeniclostridium_sordellii_W2945__.RAST.CDS.1721 or Paeniclostridium_sordellii_W2945__.RAST.CDS.1653

16. Ribonucleoside-Diphosphate Reductase (CDP), EC 1.17.4.1
   CDP + Reduced thioredoxin => dCDP + H2O + Oxidized thioredoxin  (cytoplasm)
   Genes: Paeniclostridium_sordellii_W2945__.RAST.CDS.1485 and Paeniclostridium_sordellii_W2945__.RAST.CDS.1484 and unknown gene

17. Cytidylate Kinase (dCMP), EC 2.7.4.13, 2.7.4.14, 2.7.4.25
   ATP + dCMP <=> ADP + dCDP  (cytoplasm)
   Genes: Paeniclostridium_sordellii_W2945__.RAST.CDS.1477

18. Deoxyadenosine Deaminase, EC 3.5.4.4
   2-deoxyadenosine + H2O + H+ => Deoxyinosine + Ammonium  (cytoplasm)
   Genes: Paeniclostridium_sordellii_W2945__.RAST.CDS.1575 or Paeniclostridium_sordellii_W2945__.RAST.CDS.1070

19. Deoxyadenosine Kinase, EC 2.7.1.145, 2.7.1.74, 2.7.1.76
   ATP + 2-deoxyadenosine => ADP + dAMP(2-) + H+  (cytoplasm)
   Genes: (Paeniclostridium_sordellii_W2945__.RAST.CDS.2541 or Paeniclostridium_sordellii_W2945__.RAST.CDS.2540) and (Paeniclostridium_sordellii_W2945__.RAST.CDS.2540 or Paeniclostridium_sordellii_W2945__.RAST.CDS.2541)

20. ATP:AMP Phosphotransferase Ec:2.7.4.11
   ATP + dAMP(2-) <=> ADP + dADP  (cytoplasm)
   Genes: Paeniclostridium_sordellii_W2945__.RAST.CDS.43

21. guanylate kinase (GMPdATP), EC 2.7.4.8
   dATP + GMP <=> dADP + GDP  (cytoplasm)
   Genes: Paeniclostridium_sordellii_W2945__.RAST.CDS.2248

22. Deoxyuridine Kinase (ATP:Deoxyuridine), EC 2.7.1.145, 2.7.1.21
   ATP + Deoxyuridine => ADP + dUMP + H+  (cytoplasm)
   Genes: Paeniclostridium_sordellii_W2945__.RAST.CDS.2625

23. Deoxyuridine Phosphorylase, EC 2.4.2.1, 2.4.2.2, 2.4.2.3, 2.4.2.4
   Deoxyuridine + phosphate <=> 2-Deoxy-D-ribose 1-phosphate + uracil  (cytoplasm)
   Genes: Paeniclostridium_sordellii_W2945__.RAST.CDS.2890 or Paeniclostridium_sordellii_W2945__.RAST.CDS.2314 or Paeniclostridium_sordellii_W2945__.RAST.CDS.1453 or Paeniclostridium_sordellii_W2945__.RAST.CDS.408 or Paeniclostridium_sordellii_W2945__.RAST.CDS.2315 or Paeniclostridium_sordellii_W2945__.RAST.CDS.2888

24. IMP Dehydrogenase, EC 1.1.1.205
   H2O + IMP + NAD+ => H+ + NADH + Xanthosine 5-phosphate  (cytoplasm)
   Genes: Paeniclostridium_sordellii_W2945__.RAST.CDS.864 or Paeniclostridium_sordellii_W2945__.RAST.CDS.2606 or Paeniclostridium_sordellii_W2945__.RAST.CDS.2532

25. GMP Synthase, EC 6.3.5.2
   ATP + L-glutamine + H2O + Xanthosine 5-phosphate => AMP + L-glutamate + GMP + 2 H+ + Diphosphate  (cytoplasm)
   Genes: Paeniclostridium_sordellii_W2945__.RAST.CDS.2531

26. Guanylate Kinase (GMP:ATP), EC 2.7.4.8
   ATP + GMP <=> ADP + GDP  (cytoplasm)
   Genes: Paeniclostridium_sordellii_W2945__.RAST.CDS.2248

27. Nucleoside-Diphosphate Kinase (ATP:GDP), EC 2.7.4.6
   ATP + GDP <=> ADP + GTP  (cytoplasm)

28. Nucleoside-Diphosphate Kinase (ATP:UDP), EC 2.7.4.6
   ATP + UDP <=> ADP + UTP  (cytoplasm)

29. UTPcytidine 5-phosphotransferase, EC 2.7.1.48
   Cytidine + UTP => CMP + H+ + UDP  (cytoplasm)
   Genes: Paeniclostridium_sordellii_W2945__.RAST.CDS.2319 or Paeniclostridium_sordellii_W2945__.RAST.CDS.3207

30. ribonucleoside-triphosphate reductase (UTP), EC 1.17.4.2
   Reduced thioredoxin + UTP => dUTP + H2O + Oxidized thioredoxin  (cytoplasm)
   Genes: Paeniclostridium_sordellii_W2945__.RAST.CDS.1653 or Paeniclostridium_sordellii_W2945__.RAST.CDS.1721

31. Purine-Nucleoside Phosphorylase (Adenosine), EC 2.4.2.1
   Adenosine + phosphate <=> Adenine + alpha-D-Ribose 1-phosphate  (cytoplasm)
   Genes: Paeniclostridium_sordellii_W2945__.RAST.CDS.408 or Paeniclostridium_sordellii_W2945__.RAST.CDS.2314 or Paeniclostridium_sordellii_W2945__.RAST.CDS.1453 or Paeniclostridium_sordellii_W2945__.RAST.CDS.2890

32. adenine deaminase, EC 3.5.4.2
   Adenine + H2O + H+ => Hypoxanthine + Ammonium  (cytoplasm)
   Genes: Paeniclostridium_sordellii_W2945__.RAST.CDS.2695

33. Purine-Nucleoside Phosphorylase (Xanthosine), EC 2.4.2.-, 2.4.2.1
   phosphate + xanthosine <=> alpha-D-Ribose 1-phosphate + Xanthine  (cytoplasm)
   Genes: Paeniclostridium_sordellii_W2945__.RAST.CDS.2890 or Paeniclostridium_sordellii_W2945__.RAST.CDS.2314 or Paeniclostridium_sordellii_W2945__.RAST.CDS.1453 or Paeniclostridium_sordellii_W2945__.RAST.CDS.408

34. Ribonucleoside-Diphosphate Reductase (ADP), EC 1.17.4.1
   ADP + Reduced thioredoxin => dADP + H2O + Oxidized thioredoxin  (cytoplasm)
   Genes: Paeniclostridium_sordellii_W2945__.RAST.CDS.1484 and Paeniclostridium_sordellii_W2945__.RAST.CDS.1485 and unknown gene

35. Ribonucleoside-Diphosphate Reductase (GDP), EC 1.17.4.1
   GDP + Reduced thioredoxin => dGDP + H2O + Oxidized thioredoxin  (cytoplasm)
   Genes: unknown gene and Paeniclostridium_sordellii_W2945__.RAST.CDS.1485 and Paeniclostridium_sordellii_W2945__.RAST.CDS.1484

36. Deoxyguanylate Kinase (dGMP:ATP), EC 2.7.4.12, 2.7.4.13, 2.7.4.8
   ATP + dGMP <=> ADP + dGDP  (cytoplasm)
   Genes: Paeniclostridium_sordellii_W2945__.RAST.CDS.2248

37. Ribonucleoside-Diphosphate Reductase (UDP), EC 1.17.4.1
   Reduced thioredoxin + UDP => dUDP + H2O + Oxidized thioredoxin  (cytoplasm)
   Genes: unknown gene and Paeniclostridium_sordellii_W2945__.RAST.CDS.1484 and Paeniclostridium_sordellii_W2945__.RAST.CDS.1485

38. ribonucleoside-triphosphate reductase (ATP), EC 1.17.4.2
   ATP + Reduced thioredoxin => dATP + H2O + Oxidized thioredoxin  (cytoplasm)
   Genes: Paeniclostridium_sordellii_W2945__.RAST.CDS.1721 or Paeniclostridium_sordellii_W2945__.RAST.CDS.1653

39. ribonucleoside-triphosphate reductase (GTP), EC 1.17.4.2
   GTP + Reduced thioredoxin => dGTP + H2O + Oxidized thioredoxin  (cytoplasm)
   Genes: Paeniclostridium_sordellii_W2945__.RAST.CDS.1653 or Paeniclostridium_sordellii_W2945__.RAST.CDS.1721

40. Thymidine Kinase (ATP:Thymidine), EC 2.7.1.145, 2.7.1.21
   ATP + Thymidine => ADP + dTMP + H+  (cytoplasm)
   Genes: Paeniclostridium_sordellii_W2945__.RAST.CDS.2625

41. DTMP Kinase, EC 2.7.4.12, 2.7.4.13, 2.7.4.9
   ATP + dTMP => ADP + dTDP  (cytoplasm)
   Genes: Paeniclostridium_sordellii_W2945__.RAST.CDS.2684

42. Nucleoside-Diphosphate Kinase (ATP:dTDP), EC 2.7.4.6
   ATP + dTDP <=> ADP + dTTP  (cytoplasm)

43. UMP Kinase, EC 2.7.4.14, 2.7.4.22, 2.7.4.4
   ATP + UMP <=> ADP + UDP  (cytoplasm)

44. ATP:Deoxyguanosine 5-Phosphotransferase, EC 2.7.1.113
   ATP + Deoxyguanosine => ADP + dGMP + H+  (cytoplasm)
   Genes: (Paeniclostridium_sordellii_W2945__.RAST.CDS.2541 or Paeniclostridium_sordellii_W2945__.RAST.CDS.2540) and (Paeniclostridium_sordellii_W2945__.RAST.CDS.2540 or Paeniclostridium_sordellii_W2945__.RAST.CDS.2541)

Genes: Paeniclostridium_sordellii_W2945__.RAST.CDS.424, Paeniclostridium_sordellii_W2945__.RAST.CDS.654, Paeniclostridium_sordellii_W2945__.RAST.CDS.425, Paeniclostridium_sordellii_W2945__.RAST.CDS.2695, Paeniclostridium_sordellii_W2945__.RAST.CDS.43, Paeniclostridium_sordellii_W2945__.RAST.CDS.2310, Paeniclostridium_sordellii_W2945__.RAST.CDS.216, Paeniclostridium_sordellii_W2945__.RAST.CDS.3340, Paeniclostridium_sordellii_W2945__.RAST.CDS.2319, Paeniclostridium_sordellii_W2945__.RAST.CDS.3207, Paeniclostridium_sordellii_W2945__.RAST.CDS.1477, Paeniclostridium_sordellii_W2945__.RAST.CDS.1575, Paeniclostridium_sordellii_W2945__.RAST.CDS.1070, Paeniclostridium_sordellii_W2945__.RAST.CDS.2541, Paeniclostridium_sordellii_W2945__.RAST.CDS.2540, Paeniclostridium_sordellii_W2945__.RAST.CDS.2248, Paeniclostridium_sordellii_W2945__.RAST.CDS.2684, Paeniclostridium_sordellii_W2945__.RAST.CDS.2625, Paeniclostridium_sordellii_W2945__.RAST.CDS.2890, Paeniclostridium_sordellii_W2945__.RAST.CDS.2314, Paeniclostridium_sordellii_W2945__.RAST.CDS.1453, Paeniclostridium_sordellii_W2945__.RAST.CDS.408, Paeniclostridium_sordellii_W2945__.RAST.CDS.2315, Paeniclostridium_sordellii_W2945__.RAST.CDS.2888, Paeniclostridium_sordellii_W2945__.RAST.CDS.2531, Paeniclostridium_sordellii_W2945__.RAST.CDS.864, Paeniclostridium_sordellii_W2945__.RAST.CDS.2606, Paeniclostridium_sordellii_W2945__.RAST.CDS.2532, Paeniclostridium_sordellii_W2945__.RAST.CDS.1484, Paeniclostridium_sordellii_W2945__.RAST.CDS.1485, Paeniclostridium_sordellii_W2945__.RAST.CDS.1721, Paeniclostridium_sordellii_W2945__.RAST.CDS.1653